Prostaglandin biosynthesis in Equus caballus

Class: Lipid metabolism. Proteins placed by automatic annotation (unreviewed entries).

Member: prostaglandin-E synthase (EC 5.3.99.3). Genes: PTGES3 (F6ZQ56), K9K3P3
  prostaglandin H2 = prostaglandin E2 [RHEA:12893]
Member: prostaglandin-endoperoxide synthase (EC 1.14.99.1). Genes: PTGS1 (F7BQR7)
  (5Z,8Z,11Z,14Z)-eicosatetraenoate + AH2 + 2 O2 = prostaglandin H2 + A + H2O [RHEA:23728]
  (9Z,12Z)-octadecadienoate + AH2 + O2 = (13S)-hydroxy-(9Z,11E)-octadecadienoate + A + H2O [RHEA:75451]
  (9Z,12Z)-octadecadienoate + AH2 + O2 = (13R)-hydroxy-(9Z,11E)-octadecadienoate + A + H2O [RHEA:75455]
  (9Z,12Z)-octadecadienoate + AH2 + O2 = (9R)-hydroxy-(10E,12Z)-octadecadienoate + A + H2O [RHEA:75447]
  (9Z,12Z)-octadecadienoate + AH2 + O2 = (9S)-hydroxy-(10E,12Z)-octadecadienoate + A + H2O [RHEA:75459]
  (5Z,8Z,11Z,14Z)-eicosatetraenoate + 2 O2 = prostaglandin G2 [RHEA:42596]
  prostaglandin G2 + AH2 = prostaglandin H2 + A + H2O [RHEA:42600]
Member: prostaglandin-endoperoxide synthase (EC 1.14.99.1). Genes: PTGS1 (A0A3Q2ID79)
  (5Z,8Z,11Z,14Z)-eicosatetraenoate + AH2 + 2 O2 = prostaglandin H2 + A + H2O [RHEA:23728]
  (9Z,12Z)-octadecadienoate + AH2 + O2 = (9S)-hydroxy-(10E,12Z)-octadecadienoate + A + H2O [RHEA:75459]
  (9Z,12Z)-octadecadienoate + AH2 + O2 = (9R)-hydroxy-(10E,12Z)-octadecadienoate + A + H2O [RHEA:75447]
  (9Z,12Z)-octadecadienoate + AH2 + O2 = (13S)-hydroxy-(9Z,11E)-octadecadienoate + A + H2O [RHEA:75451]
  (9Z,12Z)-octadecadienoate + AH2 + O2 = (13R)-hydroxy-(9Z,11E)-octadecadienoate + A + H2O [RHEA:75455]
  (5Z,8Z,11Z,14Z)-eicosatetraenoate + 2 O2 = prostaglandin G2 [RHEA:42596]
  prostaglandin G2 + AH2 = prostaglandin H2 + A + H2O [RHEA:42600]
Member: prostaglandin-endoperoxide synthase (EC 1.14.99.1). Genes: PTGS2 (A0A5S7N7I1)
  (9Z,12Z)-octadecadienoate + AH2 + O2 = (9R)-hydroxy-(10E,12Z)-octadecadienoate + A + H2O [RHEA:75447]
  (9Z,12Z)-octadecadienoate + AH2 + O2 = (9S)-hydroxy-(10E,12Z)-octadecadienoate + A + H2O [RHEA:75459]
  (5Z,8Z,11Z,14Z)-eicosatetraenoate + AH2 + 2 O2 = prostaglandin H2 + A + H2O [RHEA:23728]
  (9Z,12Z)-octadecadienoate + AH2 + O2 = (13S)-hydroxy-(9Z,11E)-octadecadienoate + A + H2O [RHEA:75451]
  (9Z,12Z)-octadecadienoate + AH2 + O2 = (13R)-hydroxy-(9Z,11E)-octadecadienoate + A + H2O [RHEA:75455]
  (5Z,8Z,11Z,14Z)-eicosatetraenoate + 2 O2 = prostaglandin G2 [RHEA:42596]
  prostaglandin G2 + AH2 = prostaglandin H2 + A + H2O [RHEA:42600]
  (5S)-hydroxy-(6E,8Z,11Z,14Z)-eicosatetraenoate + AH2 + O2 = (5S,15R)-dihydroxy-(6E,8Z,11Z,13E)-eicosatetraenoate + A + H2O [RHEA:48812]
  (5Z,8Z,11Z,14Z)-eicosatetraenoate + AH2 + O2 = (11R)-hydroxy-(5Z,8Z,12E,14Z)-eicosatetraenoate + A + H2O [RHEA:50852]
  (9Z,12Z)-octadecadienoate + AH2 + O2 = 9-hydroxy-(10E,12Z)-octadecadienoate + A + H2O [RHEA:50864]
  (5Z,8Z,11Z,14Z)-eicosatetraenoate + AH2 + O2 = (15R)-hydroxy-(5Z,8Z,11Z,13E)-eicosatetraenoate + A + H2O [RHEA:50856]
  2-(prostaglandin G2)-sn-glycero-3-phosphoethanolamine + AH2 = 2-(prostaglandin H2)-sn-glycero-3-phosphoethanolamine + A + H2O [RHEA:54208]
  2-(prostaglandin G2)-sn-glycero-3-phosphocholine + AH2 = 2-(prostaglandin H2)-sn-glycero-3-phosphocholine + A + H2O [RHEA:54216]
  (5Z,8Z,11Z,14Z,17Z)-eicosapentaenoate + AH2 + O2 = (11R)-hydroxy-(5Z,8Z,12E,14Z,17Z)-eicosapentaenoate + A + H2O [RHEA:50848]
  2-(5Z,8Z,11Z,14Z)-eicosatetraenoyl-sn-glycero-3-phosphoethanolamine + 2 O2 = 2-(prostaglandin G2)-sn-glycero-3-phosphoethanolamine [RHEA:54204]
  (5S)-hydroxy-(6E,8Z,11Z,14Z)-eicosatetraenoate + AH2 + O2 = (5S,15S)-dihydroxy-(6E,8Z,11Z,13E)-eicosatetraenoate + A + H2O [RHEA:48808]
  (5Z,8Z,11Z,14Z)-eicosatetraenoate + O2 = (15R)-hydroperoxy-(5Z,8Z,11Z,13E)-eicosatetraenoate [RHEA:42284]
  (5Z,8Z,11Z,14Z,17Z)-eicosapentaenoate + 2 O2 = prostaglandin G3 [RHEA:50444]
  (15S)-hydroperoxy-(5Z,8Z,11Z,13E)-eicosatetraenoate + AH2 = (15S)-hydroxy-(5Z,8Z,11Z,13E)-eicosatetraenoate + A + H2O [RHEA:48856]
  2-(5Z,8Z,11Z,14Z)-eicosatetraenoyl-sn-glycero-3-phosphocholine + AH2 + O2 = 2-[(11R)-hydroxy-(5Z,8Z,12E,14Z)-eicosatetraenoyl]-sn-glycero-3-phosphocholine + A + H2O [RHEA:53676]
  2-(5Z,8Z,11Z,14Z)-eicosatetraenoyl-sn-glycero-3-phosphocholine + 2 O2 = 2-(prostaglandin G2)-sn-glycero-3-phosphocholine [RHEA:54212]
  2-(5Z,8Z,11Z,14Z-eicosatetraenoyl)-glycerol + 2 O2 = 2-glyceryl-prostaglandin G2 [RHEA:45288]
  (5Z,8Z,11Z,14Z,17Z)-eicosapentaenoate + AH2 + O2 = (15R)-hydroxy-(5Z,8Z,11Z,13E,17Z)-eicosapentaenoate + A + H2O [RHEA:48840]
  prostaglandin G1 + AH2 = prostaglandin H1 + A + H2O [RHEA:50432]
  (5S)-hydroxy-(6E,8Z,11Z,14Z)-eicosatetraenoate + AH2 + O2 = (5S,11R)-dihydroxy-(6E,8Z,12E,14Z)-eicosatetraenoate + A + H2O [RHEA:48804]
  (5Z,8Z,11Z,14Z,17Z)-eicosapentaenoate + AH2 + O2 = (15S)-hydroxy-(5Z,8Z,11Z,13E,17Z)-eicosapentaenoate + A + H2O [RHEA:50196]
  (4Z,7Z,10Z,13Z,16Z,19Z)-docosahexaenoate + AH2 + O2 = 17R-hydroxy-(4Z,7Z,10Z,13Z,15E,19Z)-docosahexaenoate + A + H2O [RHEA:48816]
  (8Z,11Z,14Z)-eicosatrienoate + 2 O2 = prostaglandin G1 [RHEA:50424]
  2-(5Z,8Z,11Z,14Z)-eicosatetraenoyl-sn-glycero-3-phosphocholine + AH2 + O2 = 2-[(15R)-hydroxy-(5Z,8Z,11Z,13E)-eicosatetraenoyl]-sn-glycero-3-phosphocholine + A + H2O [RHEA:53680]
  (9Z,12Z)-octadecadienoate + AH2 + O2 = 13-hydroxy-(9Z,11E)-octadecadienoate + A + H2O [RHEA:50860]
  (4Z,7Z,10Z,13Z,16Z,19Z)-docosahexaenoate + AH2 + O2 = 13-hydroxy-(4Z,7Z,10Z,14E,16Z,19Z)-docosahexaenoate + A + H2O [RHEA:48820]
  2-glyceryl-prostaglandin G2 + AH2 = 2-glyceryl-prostaglandin H2 + A + H2O [RHEA:45292]
  (5Z,8Z,11Z,14Z,17Z)-eicosapentaenoate + AH2 + O2 = (18S)-hydroxy-(5Z,8Z,11Z,14Z,16E)-eicosapentaenoate + A + H2O [RHEA:50200]
  (5Z,8Z,11Z,14Z)-eicosatetraenoate + O2 = 11R-hydroperoxy-(5Z,8Z,12E,14Z)-eicosatetraenoate [RHEA:42280]
  (5Z,8Z,11Z,14Z,17Z)-eicosapentaenoate + AH2 + O2 = (18R)-hydroxy-(5Z,8Z,11Z,14Z,16E)-eicosapentaenoate + A + H2O [RHEA:48836]
  (7Z,10Z,13Z,16Z,19Z)-docosapentaenoate + AH2 + O2 = 13R-hydroxy-(7Z,10Z,14E,16Z,19Z)-docosapentaenoate + A + H2O [RHEA:48852]
  prostaglandin G3 + AH2 = prostaglandin H3 + A + H2O [RHEA:50448]
  2-(5Z,8Z,11Z,14Z)-eicosatetraenoyl-sn-glycero-3-phosphocholine + AH2 + O2 = 2-[(15S)-hydroxy-(5Z,8Z,11Z,13E)-eicosatetraenoyl]-sn-glycero-3-phosphocholine + A + H2O [RHEA:53684]
Other members. Genes: PTGES2 (F6YH64), Ptgs1 (Q306F0), COX-1 (Q9N2C8), PTGS1 (A0A3Q2HS20)
